UMP biosynthesis via de novo pathway in Photobacterium damselae subsp. damselae CIP 102761

Class: Pyrimidine metabolism. Proteins placed by automatic annotation (unreviewed entries).

Sub-pathway: (S)-dihydroorotate from bicarbonate
Step 1 of 3: carbamoyl-phosphate synthase (glutamine-hydrolyzing) (EC 6.3.5.5); glutaminase (EC 3.5.1.2). Genes: carA (VDA_002846, D0YZY3)
  hydrogencarbonate + L-glutamine + 2 ATP + H2O = carbamoyl phosphate + L-glutamate + 2 ADP + phosphate + 2 H(+) [RHEA:18633]
  L-glutamine + H2O = L-glutamate + NH4(+) [RHEA:15889]
Step 1 of 3: carbamoyl-phosphate synthase (glutamine-hydrolyzing) (EC 6.3.5.5); carbamoyl-phosphate synthase (ammonia) (EC 6.3.4.16). Genes: carB (VDA_002845, D0YZY2)
  hydrogencarbonate + L-glutamine + 2 ATP + H2O = carbamoyl phosphate + L-glutamate + 2 ADP + phosphate + 2 H(+) [RHEA:18633]
  hydrogencarbonate + NH4(+) + 2 ATP = carbamoyl phosphate + 2 ADP + phosphate + 2 H(+) [RHEA:18029]
Step 2 of 3: aspartate carbamoyltransferase (EC 2.1.3.2). Genes: pyrB (VDA_002929, D0Z066)
  carbamoyl phosphate + L-aspartate = N-carbamoyl-L-aspartate + phosphate + H(+) [RHEA:20013]
Step 3 of 3: dihydroorotase (EC 3.5.2.3). Genes: pyrC (VDA_001843, D0YX49)
  (S)-dihydroorotate + H2O = N-carbamoyl-L-aspartate + H(+) [RHEA:24296]

Sub-pathway: orotate from (S)-dihydroorotate (quinone route)
Step 1 of 1: dihydroorotate dehydrogenase (quinone) (EC 1.3.5.2). Genes: pyrD (VDA_002083, D0YXS0)
  (S)-dihydroorotate + a quinone = orotate + a quinol [RHEA:30187]

Sub-pathway: UMP from orotate
Step 1 of 2: orotate phosphoribosyltransferase (EC 2.4.2.10). Genes: pyrE (VDA_003340, D0Z1C6)
  orotidine 5'-phosphate + diphosphate = orotate + 5-phospho-alpha-D-ribose 1-diphosphate [RHEA:10380]
Step 2 of 2: orotidine-5'-phosphate decarboxylase (EC 4.1.1.23). Genes: pyrF (VDA_001806, D0YWX3)
  orotidine 5'-phosphate + H(+) = UMP + CO2 [RHEA:11596]
